A KEGG organism pathway
Organism: Crocodylus porosus (Australian saltwater crocodile) (Eukaryotes > Animals > Reptiles > Crocodylia)
Derived from the reference map by orthology, which does not show that the pathway is active here.

## Interactions and regulation (reference wiring, genes placed by orthology)
* Key: -> activation, -| inhibition, => induced expression, =| repressed expression, --- binding, -+- dissociation, ..> indirect effect, -/- lost interaction, ... state change.
* TST/MPST -> MOCS3
* URM1 -> MOCS3
* 109307902 [MOCS2B] --- MOCS3; 109307903 [MOCS2A]

## Genes
* TST (109316629): thiosulfate sulfurtransferase [K01011; EC 2.8.1.1, 2.8.1.2]
* MPST (109316630): 3-mercaptopyruvate sulfurtransferase [K01011; EC 2.8.1.1, 2.8.1.2]
* URM1 (109313890): ubiquitin-related modifier 1 [K12161]
* MOCS3 (109318752): adenylyltransferase and sulfurtransferase MOCS3 [K11996; EC 2.7.7.80, 2.8.1.11]
* CTU2 (109310708): cytoplasmic tRNA 2-thiolation protein 2 isoform X1 [K14169]
* 109307903: molybdopterin synthase sulfur carrier subunit-like isoform X1 [K21232]
* 109307902: molybdopterin synthase catalytic subunit-like [K03635; EC 2.8.1.12]

Name of this pathway: Sulfur relay system - Crocodylus porosus (Australian saltwater crocodile)
KEGG pathway cpoo04122
Class: Genetic Information Processing > Folding, sorting and degradation
